Peptidoglycan biosynthesis in Coriobacterium glomerans PW2

Class: Cell wall biogenesis. Proteins placed by automatic annotation (unreviewed entries).

Member: D-alanine--D-alanine ligase (EC 6.3.2.4). Genes: ddl (Corgl_1794, F2N9E1)
  2 D-alanine + ATP = D-alanyl-D-alanine + ADP + phosphate + H(+) [RHEA:11224]
Member: UDP-N-acetylmuramate dehydrogenase (EC 1.3.1.98). Genes: murB (Corgl_0210, F2NAF1), murB (Corgl_0763, F2NBR8)
  UDP-N-acetyl-alpha-D-muramate + NADP(+) = UDP-N-acetyl-3-O-(1-carboxyvinyl)-alpha-D-glucosamine + NADPH + H(+) [RHEA:12248]
Member: glutamate racemase (EC 5.1.1.3). Genes: murI (Corgl_1403, F2NAP8)
  L-glutamate = D-glutamate [RHEA:12813]
Member: UDP-N-acetylmuramoyl-L-alanine--D-glutamate ligase (EC 6.3.2.9). Genes: murD (Corgl_0759, F2NBR4)
  UDP-N-acetyl-alpha-D-muramoyl-L-alanine + D-glutamate + ATP = UDP-N-acetyl-alpha-D-muramoyl-L-alanyl-D-glutamate + ADP + phosphate + H(+) [RHEA:16429]
Member: UDP-N-acetylglucosamine 1-carboxyvinyltransferase (EC 2.5.1.7). Genes: murA (Corgl_0192, F2NAD3)
  phosphoenolpyruvate + UDP-N-acetyl-alpha-D-glucosamine = UDP-N-acetyl-3-O-(1-carboxyvinyl)-alpha-D-glucosamine + phosphate [RHEA:18681]
Member: UDP-N-acetylmuramate--L-alanine ligase (EC 6.3.2.8). Genes: murC (Corgl_0762, F2NBR7)
  UDP-N-acetyl-alpha-D-muramate + L-alanine + ATP = UDP-N-acetyl-alpha-D-muramoyl-L-alanine + ADP + phosphate + H(+) [RHEA:23372]
Member: UDP-N-acetylmuramoyl-tripeptide--D-alanyl-D-alanine ligase (EC 6.3.2.10). Genes: murF (Corgl_0757, F2NBR2)
  D-alanyl-D-alanine + UDP-N-acetyl-alpha-D-muramoyl-L-alanyl-gamma-D-glutamyl-meso-2,6-diaminopimelate + ATP = UDP-N-acetyl-alpha-D-muramoyl-L-alanyl-gamma-D-glutamyl-meso-2,6-diaminopimeloyl-D-alanyl-D-alanine + ADP + phosphate + H(+) [RHEA:28374]
Member: phospho-N-acetylmuramoyl-pentapeptide-transferase (EC 2.7.8.13). Genes: mraY (Corgl_0758, F2NBR3)
  UDP-N-acetyl-alpha-D-muramoyl-L-alanyl-gamma-D-glutamyl-meso-2,6-diaminopimeloyl-D-alanyl-D-alanine + di-trans,octa-cis-undecaprenyl phosphate = di-trans,octa-cis-undecaprenyl diphospho-N-acetyl-alpha-D-muramoyl-L-alanyl-D-glutamyl-meso-2,6-diaminopimeloyl-D-alanyl-D-alanine + UMP [RHEA:28386]
Member: undecaprenyldiphospho-muramoylpentapeptide beta-N-acetylglucosaminyltransferase (EC 2.4.1.227). Genes: murG (Corgl_0761, F2NBR6)
  di-trans,octa-cis-undecaprenyl diphospho-N-acetyl-alpha-D-muramoyl-L-alanyl-D-glutamyl-meso-2,6-diaminopimeloyl-D-alanyl-D-alanine + UDP-N-acetyl-alpha-D-glucosamine = di-trans,octa-cis-undecaprenyl diphospho-[N-acetyl-alpha-D-glucosaminyl-(1->4)]-N-acetyl-alpha-D-muramoyl-L-alanyl-D-glutamyl-meso-2,6-diaminopimeloyl-D-alanyl-D-alanine + UDP + H(+) [RHEA:31227]
Member: lipid II isoglutaminyl synthase (glutamine-hydrolyzing) (EC 6.3.5.13); glutaminase (EC 3.5.1.2). Genes: gatD (Corgl_1608, F2N931)
  beta-D-GlcNAc-(1->4)-Mur2Ac(oyl-L-Ala-gamma-D-Glu-L-Lys-D-Ala-D-Ala)-di-trans,octa-cis-undecaprenyl diphosphate + L-glutamine + ATP + H2O = beta-D-GlcNAc-(1->4)-Mur2Ac(oyl-L-Ala-D-isoglutaminyl-L-Lys-D-Ala-D-Ala)-di-trans,octa-cis-undecaprenyl diphosphate + L-glutamate + ADP + phosphate + H(+) [RHEA:57928]
  L-glutamine + H2O = L-glutamate + NH4(+) [RHEA:15889]
Member: lipid II isoglutaminyl synthase (glutamine-hydrolyzing) (EC 6.3.5.13). Genes: murT (Corgl_1607, F2N930)
  beta-D-GlcNAc-(1->4)-Mur2Ac(oyl-L-Ala-gamma-D-Glu-L-Lys-D-Ala-D-Ala)-di-trans,octa-cis-undecaprenyl diphosphate + L-glutamine + ATP + H2O = beta-D-GlcNAc-(1->4)-Mur2Ac(oyl-L-Ala-D-isoglutaminyl-L-Lys-D-Ala-D-Ala)-di-trans,octa-cis-undecaprenyl diphosphate + L-glutamate + ADP + phosphate + H(+) [RHEA:57928]
  beta-D-GlcNAc-(1->4)-Mur2Ac(oyl-L-Ala-gamma-D-Glu-L-Lys-D-Ala-D-Ala)-di-trans,octa-cis-undecaprenyl diphosphate + ATP = beta-D-GlcNAc-(1->4)-Mur2Ac(oyl-L-Ala-gamma-D-O-P-Glu-L-Lys-D-Ala-D-Ala)-di-trans,octa-cis-undecaprenyl diphosphate + ADP [RHEA:59488]
  beta-D-GlcNAc-(1->4)-Mur2Ac(oyl-L-Ala-gamma-D-O-P-Glu-L-Lys-D-Ala-D-Ala)-di-trans,octa-cis-undecaprenyl diphosphate + NH4(+) = beta-D-GlcNAc-(1->4)-Mur2Ac(oyl-L-Ala-D-isoglutaminyl-L-Lys-D-Ala-D-Ala)-di-trans,octa-cis-undecaprenyl diphosphate + phosphate + H(+) [RHEA:57932]
Other members. Genes: Corgl_1083 (F2N9T8), Corgl_0162 (F2NAA3)
